Hexose metabolism in Rhizobium subbaraonis

Class: Carbohydrate metabolism. Proteins placed by automatic annotation (unreviewed entries).

Member: aldose 1-epimerase (EC 5.1.3.3). Genes: SAMN05892877_104346 (A0A285U7T8)
  alpha-D-glucose = beta-D-glucose [RHEA:10264]
